Glycolysis / Gluconeogenesis - Synechocystis sp. PCC 6803
KEGG pathway syn00010
Organism: Synechocystis sp. PCC 6803 (Prokaryotes > Bacteria > Cyanobacteriota > Synechocystis)
Derived from the reference map by orthology, which does not show that the pathway is active here.
Class: Metabolism > Carbohydrate metabolism

Glycolysis is the process of converting glucose into pyruvate and generating small amounts of ATP (energy) and NADH (reducing power). It is a central pathway that produces important precursor metabolites: six-carbon compounds of glucose-6P and fructose-6P and three-carbon compounds of glycerone-P, glyceraldehyde-3P, glycerate-3P, phosphoenolpyruvate, and pyruvate. Acetyl-CoA, another important precursor metabolite, is produced by oxidative decarboxylation of pyruvate. When the enzyme genes of this pathway are examined in completely sequenced genomes, the reaction steps of three-carbon compounds from glycerone-P to pyruvate form a conserved core module, which is found in almost all organisms and which sometimes contains operon structures in bacterial genomes. Gluconeogenesis is a synthesis pathway of glucose from noncarbohydrate precursors. It is essentially a reversal of glycolysis with minor variations of alternative paths.

## Glycolysis (Embden-Meyerhof pathway), glucose => pyruvate (module M00001, complete in this genome)
1. alpha-D-Glucose => alpha-D-Glucose 6-phosphate. ATP + alpha-D-Glucose <=> ADP + alpha-D-Glucose 6-phosphate (R01786, EC 2.7.1.2). Catalysed by glucokinase: glk (sll0593); glucokinase: xylR (slr0329).
2. alpha-D-Glucose 6-phosphate <=> D-Fructose 6-phosphate (R13199, EC 5.3.1.9). Catalysed by glucose-6-phosphate isomerase: pgi (slr1349).
3. D-Fructose 6-phosphate => D-Fructose 1,6-bisphosphate. ATP + D-Fructose 6-phosphate <=> ADP + D-Fructose 1,6-bisphosphate (R00756, EC 2.7.1.11). Catalysed by ATP-dependent phosphofructokinase / diphosphate-dependent phosphofructokinase: pfkA (sll0745), pfkA (sll1196).
4. D-Fructose 1,6-bisphosphate <=> Glycerone phosphate + D-Glyceraldehyde 3-phosphate (R01068, EC 4.1.2.13). Catalysed by fructose-bisphosphate aldolase, class I: fda (slr0943); fructose-bisphosphate aldolase, class II: cbbA (sll0018).
5. Glycerone phosphate <=> D-Glyceraldehyde 3-phosphate. D-Glyceraldehyde 3-phosphate <=> Glycerone phosphate (R01015, EC 5.3.1.1). Catalysed by triosephosphate isomerase (TIM): tpi (slr0783).
6. D-Glyceraldehyde 3-phosphate <=> 3-Phospho-D-glyceroyl phosphate. D-Glyceraldehyde 3-phosphate + Orthophosphate + NAD+ <=> 3-Phospho-D-glyceroyl phosphate + NADH + H+ (R01061, EC 1.2.1.12, 1.2.1.59). Catalysed by glyceraldehyde 3-phosphate dehydrogenase (phosphorylating): gap1 (slr0884); glyceraldehyde-3-phosphate dehydrogenase (NAD(P)+) (phosphorylating): gap2 (sll1342). Alternatively: D-Glyceraldehyde 3-phosphate + Orthophosphate + NADP+ <=> 3-Phospho-D-glyceroyl phosphate + NADPH + H+ (R01063, EC 1.2.1.59). Catalysed by glyceraldehyde-3-phosphate dehydrogenase (NAD(P)+) (phosphorylating): gap2.
7. 3-Phospho-D-glyceroyl phosphate <=> 3-Phospho-D-glycerate. ATP + 3-Phospho-D-glycerate <=> ADP + 3-Phospho-D-glyceroyl phosphate (R01512, EC 2.7.2.3). Catalysed by phosphoglycerate kinase: pgk (slr0394).
8. 3-Phospho-D-glycerate <=> 2-Phospho-D-glycerate. 2-Phospho-D-glycerate <=> 3-Phospho-D-glycerate (R01518, EC 5.4.2.12). Catalysed by 2,3-bisphosphoglycerate-independent phosphoglycerate mutase: yibO (slr1945).
9. 2-Phospho-D-glycerate <=> Phosphoenolpyruvate. 2-Phospho-D-glycerate <=> Phosphoenolpyruvate + H2O (R00658, EC 4.2.1.11). Catalysed by enolase 1/2/3: eno (slr0752).
10. Phosphoenolpyruvate => Pyruvate. ATP + Pyruvate <=> ADP + Phosphoenolpyruvate (R00200, EC 2.7.1.40). Catalysed by pyruvate kinase: pykF (sll0587), pykF (sll1275).

## Pyruvate oxidation, pyruvate => acetyl-CoA (module M00307, complete in this genome)
1. Pyruvate + Thiamin diphosphate => 2-(alpha-Hydroxyethyl)thiamine diphosphate. Pyruvate + Thiamin diphosphate <=> 2-(alpha-Hydroxyethyl)thiamine diphosphate + CO2 (R00014, EC 1.2.4.1). Catalysed by pyruvate dehydrogenase E1 component subunit alpha: slr1934; pyruvate dehydrogenase E1 component subunit beta: pdhB (sll1721).
2. 2-(alpha-Hydroxyethyl)thiamine diphosphate + Enzyme N6-(lipoyl)lysine <=> [Dihydrolipoyllysine-residue acetyltransferase] S-acetyldihydrolipoyllysine + Thiamin diphosphate (R03270, EC 1.2.4.1). Catalysed by pyruvate dehydrogenase E1 component subunit alpha: slr1934; pyruvate dehydrogenase E1 component subunit beta: pdhB.
3. [Dihydrolipoyllysine-residue acetyltransferase] S-acetyldihydrolipoyllysine <=> Acetyl-CoA + Enzyme N6-(dihydrolipoyl)lysine. Acetyl-CoA + Enzyme N6-(dihydrolipoyl)lysine <=> CoA + [Dihydrolipoyllysine-residue acetyltransferase] S-acetyldihydrolipoyllysine (R02569, EC 2.3.1.12). Catalysed by pyruvate dehydrogenase E2 component (dihydrolipoyllysine-residue acetyltransferase): odhB (sll1841).
* Alternative to steps 1-3: Pyruvate => Acetyl-CoA. Pyruvate + CoA + NAD+ <=> Acetyl-CoA + CO2 + NADH + H+ (R00209, EC 1.2.1.104). Catalysed by pyruvate dehydrogenase E1 component subunit alpha: slr1934; pyruvate dehydrogenase E1 component subunit beta: pdhB; dihydrolipoyl dehydrogenase: phdD (slr1096); pyruvate dehydrogenase E2 component (dihydrolipoyllysine-residue acetyltransferase): odhB. Alternatively: 2 Reduced ferredoxin + Acetyl-CoA + CO2 + 2 H+ <=> 2 Oxidized ferredoxin + Pyruvate + CoA (R01196, EC 1.2.7.1). Catalysed by pyruvate-ferredoxin/flavodoxin oxidoreductase: nifJ (sll0741). Alternatively: Pyruvate + CoA + Oxidized flavodoxin <=> Acetyl-CoA + CO2 + Reduced flavodoxin (R10866, EC 1.2.8.1). Catalysed by pyruvate-ferredoxin/flavodoxin oxidoreductase: nifJ.
4. Enzyme N6-(dihydrolipoyl)lysine <=> Enzyme N6-(lipoyl)lysine. Enzyme N6-(dihydrolipoyl)lysine + NAD+ <=> Enzyme N6-(lipoyl)lysine + NADH + H+ (R07618, EC 1.8.1.4). Catalysed by dihydrolipoyl dehydrogenase: phdD.

## Further reactions
* D-Fructose 1,6-bisphosphate => D-Fructose 6-phosphate. D-Fructose 1,6-bisphosphate + H2O <=> D-Fructose 6-phosphate + Orthophosphate (R00762, EC 3.1.3.11). Catalysed by fructose-1,6-bisphosphatase I: fbp (slr0952); fructose-1,6-bisphosphatase II / sedoheptulose-1,7-bisphosphatase: glpX (slr2094).
* beta-D-Glucose => beta-D-Glucose 6-phosphate. ATP + beta-D-Glucose <=> ADP + beta-D-Glucose 6-phosphate (R01600, EC 2.7.1.2). Catalysed by glucokinase: glk; glucokinase: xylR.
* alpha-D-Glucose 6-phosphate <=> beta-D-Glucose 6-phosphate (R02739, EC 5.3.1.9). Catalysed by glucose-6-phosphate isomerase: pgi.
* alpha-D-Glucose 6-phosphate <=> beta-D-Fructose 6-phosphate (R02740, EC 5.3.1.9). Catalysed by glucose-6-phosphate isomerase: pgi.
* D-Fructose 6-phosphate <=> D-Fructose 1,6-bisphosphate. Diphosphate + D-Fructose 6-phosphate <=> Orthophosphate + D-Fructose 1,6-bisphosphate (R00764, EC 2.7.1.90). Catalysed by ATP-dependent phosphofructokinase / diphosphate-dependent phosphofructokinase: pfkA.
* Pyruvate <=> Phosphoenolpyruvate. ATP + Pyruvate + H2O <=> AMP + Phosphoenolpyruvate + Orthophosphate (R00199, EC 2.7.9.2). Catalysed by pyruvate, water dikinase: ppsA (slr0301).
* Acetate => Acetyl-CoA. ATP + Acetate + CoA <=> AMP + Diphosphate + Acetyl-CoA (R00235, EC 6.2.1.1). Catalysed by acetyl-CoA synthetase: acs (sll0542).
* Acetaldehyde <=> Acetate. Acetaldehyde + NAD+ + H2O <=> Acetate + NADH + H+ (R00710, EC 1.2.1.3). Catalysed by aldehyde dehydrogenase (NAD+): slr0091.
* Ethanol <=> Acetaldehyde. Ethanol + NADP+ <=> Acetaldehyde + NADPH + H+ (R00746, EC 1.1.1.2). Catalysed by alcohol dehydrogenase (NADP+): slr0942; alcohol/geraniol dehydrogenase (NADP+): slr1192.
* Ethanol <=> Acetaldehyde. Ethanol + NAD+ <=> Acetaldehyde + NADH + H+ (R00754, EC 1.1.1.1). Catalysed by S-(hydroxymethyl)glutathione dehydrogenase / alcohol dehydrogenase: sll0990.
* D-Glucose 1-phosphate <=> alpha-D-Glucose 6-phosphate (R00959, EC 5.4.2.2). Catalysed by phosphoglucomutase: pgm (sll0726).

## Modules complete in this genome
* Glycolysis, core module involving three-carbon compounds (M00002)
* Glycolysis (Embden-Meyerhof pathway), glucose => pyruvate (M00001)
* Pyruvate oxidation, pyruvate => acetyl-CoA (M00307)
